Pathway: Fatty acid biosynthesis - Paremcibacter congregatus
KEGG pathway ecog00061
Organism: Paremcibacter congregatus (Prokaryotes > Bacteria > Alphaproteobacteria > Paremcibacter)
The steps and any description are KEGG's general ones. This genome's genes are matched to them by orthology.
Class: Metabolism > Lipid metabolism

Fatty acid biosynthesis, elongation (module M00083, complete in this genome)
1) Acetyl-[acyl-carrier protein] + Malonyl-[acyl-carrier protein] => Acetoacetyl-[acp]. Acetyl-[acyl-carrier protein] + Malonyl-[acyl-carrier protein] <=> Acetoacetyl-[acp] + CO2 + Acyl-carrier protein (R04355, EC 2.3.1.179). Catalysed by 3-oxoacyl-[acyl-carrier-protein] synthase II: fabF (FIV45_07105).
2) Acetoacetyl-[acp] <=> (3R)-3-Hydroxybutanoyl-[acyl-carrier protein]. (3R)-3-Hydroxybutanoyl-[acyl-carrier protein] + NADP+ <=> Acetoacetyl-[acp] + NADPH + H+ (R04533, EC 1.1.1.100). Catalysed by 3-oxoacyl-[acyl-carrier protein] reductase: FIV45_05065, fabG (FIV45_07095).
3) (3R)-3-Hydroxybutanoyl-[acyl-carrier protein] <=> But-2-enoyl-[acyl-carrier protein]. (3R)-3-Hydroxybutanoyl-[acyl-carrier protein] <=> But-2-enoyl-[acyl-carrier protein] + H2O (R04428, EC 4.2.1.59). Catalysed by 3-hydroxyacyl-[acyl-carrier-protein] dehydratase: fabZ (FIV45_10740).
4) But-2-enoyl-[acyl-carrier protein] <=> Butyryl-[acp]. Butyryl-[acp] + NAD+ <=> But-2-enoyl-[acyl-carrier protein] + NADH + H+ (R04429, EC 1.3.1.9). Catalysed by enoyl-[acyl-carrier protein] reductase I: fabI (FIV45_05790); enoyl-[acyl-carrier protein] reductase II: FIV45_17765. Alternatively: Butyryl-[acp] + NADP+ <=> But-2-enoyl-[acyl-carrier protein] + NADPH + H+ (R04430, EC 1.3.1.10). Catalysed by enoyl-[acyl-carrier protein] reductase I: fabI.
5) Butyryl-[acp] + Malonyl-[acyl-carrier protein] => 3-Oxohexanoyl-[acp]. Butyryl-[acp] + Malonyl-[acyl-carrier protein] <=> 3-Oxohexanoyl-[acp] + CO2 + Acyl-carrier protein (R04952, EC 2.3.1.179). Catalysed by 3-oxoacyl-[acyl-carrier-protein] synthase II: fabF.
6) 3-Oxohexanoyl-[acp] <=> (3R)-3-Hydroxyhexanoyl-[acyl-carrier protein]. (3R)-3-Hydroxyhexanoyl-[acyl-carrier protein] + NADP+ <=> 3-Oxohexanoyl-[acp] + NADPH + H+ (R04953, EC 1.1.1.100). Catalysed by 3-oxoacyl-[acyl-carrier protein] reductase: FIV45_05065, fabG.
7) (3R)-3-Hydroxyhexanoyl-[acyl-carrier protein] <=> trans-Hex-2-enoyl-[acp]. (3R)-3-Hydroxyhexanoyl-[acyl-carrier protein] <=> trans-Hex-2-enoyl-[acp] + H2O (R04954, EC 4.2.1.59). Catalysed by 3-hydroxyacyl-[acyl-carrier-protein] dehydratase: fabZ.
8) trans-Hex-2-enoyl-[acp] <=> Hexanoyl-[acp]. Hexanoyl-[acp] + NAD+ <=> trans-Hex-2-enoyl-[acp] + NADH + H+ (R04955, EC 1.3.1.9). Catalysed by enoyl-[acyl-carrier protein] reductase I: fabI; enoyl-[acyl-carrier protein] reductase II: FIV45_17765. Alternatively: Hexanoyl-[acp] + NADP+ <=> trans-Hex-2-enoyl-[acp] + NADPH + H+ (R04956, EC 1.3.1.10). Catalysed by enoyl-[acyl-carrier protein] reductase I: fabI.
9) Hexanoyl-[acp] + Malonyl-[acyl-carrier protein] => 3-Oxooctanoyl-[acp]. Hexanoyl-[acp] + Malonyl-[acyl-carrier protein] <=> 3-Oxooctanoyl-[acp] + CO2 + Acyl-carrier protein (R04957, EC 2.3.1.179). Catalysed by 3-oxoacyl-[acyl-carrier-protein] synthase II: fabF.
10) 3-Oxooctanoyl-[acp] <=> (3R)-3-Hydroxyoctanoyl-[acyl-carrier protein]. (3R)-3-Hydroxyoctanoyl-[acyl-carrier protein] + NADP+ <=> 3-Oxooctanoyl-[acp] + NADPH + H+ (R04536, EC 1.1.1.100). Catalysed by 3-oxoacyl-[acyl-carrier protein] reductase: FIV45_05065, fabG.
11) (3R)-3-Hydroxyoctanoyl-[acyl-carrier protein] <=> trans-Oct-2-enoyl-[acp]. (3R)-3-Hydroxyoctanoyl-[acyl-carrier protein] <=> trans-Oct-2-enoyl-[acp] + H2O (R04537, EC 4.2.1.59). Catalysed by 3-hydroxyacyl-[acyl-carrier-protein] dehydratase: fabZ.
12) trans-Oct-2-enoyl-[acp] <=> Octanoyl-[acp]. Octanoyl-[acp] + NAD+ <=> trans-Oct-2-enoyl-[acp] + NADH + H+ (R04958, EC 1.3.1.9). Catalysed by enoyl-[acyl-carrier protein] reductase I: fabI; enoyl-[acyl-carrier protein] reductase II: FIV45_17765. Alternatively: Octanoyl-[acp] + NADP+ <=> trans-Oct-2-enoyl-[acp] + NADPH + H+ (R04959, EC 1.3.1.10). Catalysed by enoyl-[acyl-carrier protein] reductase I: fabI.
13) Octanoyl-[acp] + Malonyl-[acyl-carrier protein] => 3-Oxodecanoyl-[acp]. Octanoyl-[acp] + Malonyl-[acyl-carrier protein] <=> 3-Oxodecanoyl-[acp] + CO2 + Acyl-carrier protein (R04960, EC 2.3.1.179). Catalysed by 3-oxoacyl-[acyl-carrier-protein] synthase II: fabF.
14) 3-Oxodecanoyl-[acp] <=> (3R)-3-Hydroxydecanoyl-[acyl-carrier protein]. (3R)-3-Hydroxydecanoyl-[acyl-carrier protein] + NADP+ <=> 3-Oxodecanoyl-[acp] + NADPH (R04534, EC 1.1.1.100). Catalysed by 3-oxoacyl-[acyl-carrier protein] reductase: FIV45_05065, fabG.
15) (3R)-3-Hydroxydecanoyl-[acyl-carrier protein] <=> trans-Dec-2-enoyl-[acp]. (3R)-3-Hydroxydecanoyl-[acyl-carrier protein] <=> trans-Dec-2-enoyl-[acp] + H2O (R04535, EC 4.2.1.59). Catalysed by 3-hydroxyacyl-[acyl-carrier-protein] dehydratase: fabZ.
16) trans-Dec-2-enoyl-[acp] <=> Decanoyl-[acp]. Decanoyl-[acp] + NAD+ <=> trans-Dec-2-enoyl-[acp] + NADH + H+ (R04961, EC 1.3.1.9). Catalysed by enoyl-[acyl-carrier protein] reductase I: fabI; enoyl-[acyl-carrier protein] reductase II: FIV45_17765. Alternatively: Decanoyl-[acp] + NADP+ <=> trans-Dec-2-enoyl-[acp] + NADPH + H+ (R04962, EC 1.3.1.10). Catalysed by enoyl-[acyl-carrier protein] reductase I: fabI.
17) Decanoyl-[acp] + Malonyl-[acyl-carrier protein] => 3-Oxododecanoyl-[acp]. Decanoyl-[acp] + Malonyl-[acyl-carrier protein] <=> 3-Oxododecanoyl-[acp] + CO2 + Acyl-carrier protein (R04963, EC 2.3.1.179). Catalysed by 3-oxoacyl-[acyl-carrier-protein] synthase II: fabF.
18) 3-Oxododecanoyl-[acp] <=> (3R)-3-Hydroxydodecanoyl-[acyl-carrier protein]. (3R)-3-Hydroxydodecanoyl-[acyl-carrier protein] + NADP+ <=> 3-Oxododecanoyl-[acp] + NADPH + H+ (R04964, EC 1.1.1.100). Catalysed by 3-oxoacyl-[acyl-carrier protein] reductase: FIV45_05065, fabG.
19) (3R)-3-Hydroxydodecanoyl-[acyl-carrier protein] <=> trans-Dodec-2-enoyl-[acp]. (3R)-3-Hydroxydodecanoyl-[acyl-carrier protein] <=> trans-Dodec-2-enoyl-[acp] + H2O (R04965, EC 4.2.1.59). Catalysed by 3-hydroxyacyl-[acyl-carrier-protein] dehydratase: fabZ.
20) trans-Dodec-2-enoyl-[acp] <=> Dodecanoyl-[acyl-carrier protein]. Dodecanoyl-[acyl-carrier protein] + NAD+ <=> trans-Dodec-2-enoyl-[acp] + NADH + H+ (R04724, EC 1.3.1.9). Catalysed by enoyl-[acyl-carrier protein] reductase I: fabI; enoyl-[acyl-carrier protein] reductase II: FIV45_17765. Alternatively: Dodecanoyl-[acyl-carrier protein] + NADP+ <=> trans-Dodec-2-enoyl-[acp] + NADPH + H+ (R04725, EC 1.3.1.10). Catalysed by enoyl-[acyl-carrier protein] reductase I: fabI.
21) Dodecanoyl-[acyl-carrier protein] + Malonyl-[acyl-carrier protein] => 3-Oxotetradecanoyl-[acp]. Dodecanoyl-[acyl-carrier protein] + Malonyl-[acyl-carrier protein] <=> 3-Oxotetradecanoyl-[acp] + CO2 + Acyl-carrier protein (R04726, EC 2.3.1.179). Catalysed by 3-oxoacyl-[acyl-carrier-protein] synthase II: fabF.
22) 3-Oxotetradecanoyl-[acp] <=> (3R)-3-Hydroxytetradecanoyl-[acyl-carrier protein]. (3R)-3-Hydroxytetradecanoyl-[acyl-carrier protein] + NADP+ <=> 3-Oxotetradecanoyl-[acp] + NADPH + H+ (R04566, EC 1.1.1.100). Catalysed by 3-oxoacyl-[acyl-carrier protein] reductase: FIV45_05065, fabG.
23) (3R)-3-Hydroxytetradecanoyl-[acyl-carrier protein] <=> trans-Tetradec-2-enoyl-[acp]. (3R)-3-Hydroxytetradecanoyl-[acyl-carrier protein] <=> trans-Tetradec-2-enoyl-[acp] + H2O (R04568, EC 4.2.1.59). Catalysed by 3-hydroxyacyl-[acyl-carrier-protein] dehydratase: fabZ.
24) trans-Tetradec-2-enoyl-[acp] <=> Tetradecanoyl-[acp]. Tetradecanoyl-[acp] + NAD+ <=> trans-Tetradec-2-enoyl-[acp] + NADH + H+ (R04966, EC 1.3.1.9). Catalysed by enoyl-[acyl-carrier protein] reductase I: fabI; enoyl-[acyl-carrier protein] reductase II: FIV45_17765. Alternatively: Tetradecanoyl-[acp] + NADP+ <=> trans-Tetradec-2-enoyl-[acp] + NADPH + H+ (R04967, EC 1.3.1.10). Catalysed by enoyl-[acyl-carrier protein] reductase I: fabI.
25) Tetradecanoyl-[acp] + Malonyl-[acyl-carrier protein] => 3-Oxohexadecanoyl-[acp]. Tetradecanoyl-[acp] + Malonyl-[acyl-carrier protein] <=> 3-Oxohexadecanoyl-[acp] + CO2 + Acyl-carrier protein (R04968, EC 2.3.1.179). Catalysed by 3-oxoacyl-[acyl-carrier-protein] synthase II: fabF.
26) 3-Oxohexadecanoyl-[acp] <=> (3R)-3-Hydroxypalmitoyl-[acyl-carrier protein]. (3R)-3-Hydroxypalmitoyl-[acyl-carrier protein] + NADP+ <=> 3-Oxohexadecanoyl-[acp] + NADPH + H+ (R04543, EC 1.1.1.100). Catalysed by 3-oxoacyl-[acyl-carrier protein] reductase: FIV45_05065, fabG.
27) (3R)-3-Hydroxypalmitoyl-[acyl-carrier protein] <=> trans-Hexadec-2-enoyl-[acp]. (3R)-3-Hydroxypalmitoyl-[acyl-carrier protein] <=> trans-Hexadec-2-enoyl-[acp] + H2O (R04544, EC 4.2.1.59). Catalysed by 3-hydroxyacyl-[acyl-carrier-protein] dehydratase: fabZ.
28) trans-Hexadec-2-enoyl-[acp] <=> Hexadecanoyl-[acp]. Hexadecanoyl-[acp] + NAD+ <=> trans-Hexadec-2-enoyl-[acp] + NADH + H+ (R04969, EC 1.3.1.9). Catalysed by enoyl-[acyl-carrier protein] reductase I: fabI; enoyl-[acyl-carrier protein] reductase II: FIV45_17765. Alternatively: Hexadecanoyl-[acp] + NADP+ <=> trans-Hexadec-2-enoyl-[acp] + NADPH + H+ (R04970, EC 1.3.1.10). Catalysed by enoyl-[acyl-carrier protein] reductase I: fabI.

Fatty acid biosynthesis, initiation (module M00082, complete in this genome)
1) Acetyl-CoA <=> Malonyl-CoA. ATP + Acetyl-CoA + HCO3- <=> ADP + Orthophosphate + Malonyl-CoA (R00742, EC 6.4.1.2). Catalysed by acetyl-CoA carboxylase, biotin carboxylase subunit: accC (FIV45_09405); acetyl-CoA carboxylase carboxyl transferase subunit alpha: FIV45_17860; acetyl-CoA carboxylase carboxyl transferase subunit beta: FIV45_01010; acetyl-CoA carboxylase biotin carboxyl carrier protein: accB (FIV45_09400).
2) Malonyl-CoA => Malonyl-[acyl-carrier protein]. Malonyl-CoA + Acyl-carrier protein <=> CoA + Malonyl-[acyl-carrier protein] (R01626, EC 2.3.1.39). Catalysed by [acyl-carrier-protein] S-malonyltransferase: fabD (FIV45_07090).
3) From the substrate of step 1: Acetyl-CoA => Acetyl-[acyl-carrier protein]. Reaction R01624. No gene is listed for this step.
4) Acetyl-[acyl-carrier protein] + Malonyl-[acyl-carrier protein] => Acetoacetyl-[acp]. Reaction R04355 (fabF), as in step 1 of module M00083.
* Alternative to steps 3-4: Acetyl-CoA + Malonyl-[acyl-carrier protein] => Acetoacetyl-[acp]. Acetyl-CoA + Malonyl-[acyl-carrier protein] <=> Acetoacetyl-[acp] + CoA + CO2 (R10707, EC 2.3.1.180). Catalysed by 3-oxoacyl-[acyl-carrier-protein] synthase III: FIV45_08935.

Further reactions
* Hexadecanoic acid => Palmitoyl-CoA. ATP + Hexadecanoic acid + CoA <=> AMP + Palmitoyl-CoA + Diphosphate (R01280, EC 6.2.1.3). Catalysed by long-chain-fatty-acid---CoA ligase: FIV45_05745, FIV45_16805.
* Acyl-[acyl-carrier protein] + Malonyl-[acyl-carrier protein] => 3-Oxoacyl-[acyl-carrier protein]. Acyl-[acyl-carrier protein] + Malonyl-[acyl-carrier protein] <=> 3-Oxoacyl-[acyl-carrier protein] + CO2 + Acyl-carrier protein (R02768, EC 2.3.1.179). Catalysed by 3-oxoacyl-[acyl-carrier-protein] synthase II: fabF.
* 3-Oxoacyl-[acyl-carrier protein] <=> (3R)-3-Hydroxyacyl-[acyl-carrier protein]. (3R)-3-Hydroxyacyl-[acyl-carrier protein] + NADP+ <=> 3-Oxoacyl-[acyl-carrier protein] + NADPH + H+ (R02767, EC 1.1.1.100). Catalysed by 3-oxoacyl-[acyl-carrier protein] reductase: FIV45_05065, fabG.
* (3R)-3-Hydroxyacyl-[acyl-carrier protein] <=> trans-2,3-Dehydroacyl-[acyl-carrier protein]. (3R)-3-Hydroxyacyl-[acyl-carrier protein] <=> trans-2,3-Dehydroacyl-[acyl-carrier protein] + H2O (R10208, EC 4.2.1.59). Catalysed by 3-hydroxyacyl-[acyl-carrier-protein] dehydratase: fabZ.
* trans-2,3-Dehydroacyl-[acyl-carrier protein] <=> Acyl-[acyl-carrier protein]. Acyl-[acyl-carrier protein] + NAD+ <=> trans-2,3-Dehydroacyl-[acyl-carrier protein] + NADH + H+ (R01403, EC 1.3.1.9). Catalysed by enoyl-[acyl-carrier protein] reductase I: fabI; enoyl-[acyl-carrier protein] reductase II: FIV45_17765.
* trans-2,3-Dehydroacyl-[acyl-carrier protein] <=> Acyl-[acyl-carrier protein]. Acyl-[acyl-carrier protein] + NADP+ <=> trans-2,3-Dehydroacyl-[acyl-carrier protein] + NADPH + H+ (R01404, EC 1.3.1.10). Catalysed by enoyl-[acyl-carrier protein] reductase I: fabI.
* Hexadecanoyl-[acp] + Malonyl-[acyl-carrier protein] => 3-Oxostearoyl-[acp]. Hexadecanoyl-[acp] + Malonyl-[acyl-carrier protein] <=> 3-Oxostearoyl-[acp] + Acyl-carrier protein + CO2 (R07762, EC 2.3.1.179). Catalysed by 3-oxoacyl-[acyl-carrier-protein] synthase II: fabF.
* 3-Oxostearoyl-[acp] <=> (3R)-3-Hydroxyoctadecanoyl-[acyl-carrier protein]. 3-Oxostearoyl-[acp] + NADPH + H+ <=> (3R)-3-Hydroxyoctadecanoyl-[acyl-carrier protein] + NADP+ (R07763, EC 1.1.1.100). Catalysed by 3-oxoacyl-[acyl-carrier protein] reductase: FIV45_05065, fabG.
* (3R)-3-Hydroxyoctadecanoyl-[acyl-carrier protein] <=> (2E)-Octadecenoyl-[acp]. (3R)-3-Hydroxyoctadecanoyl-[acyl-carrier protein] <=> (2E)-Octadecenoyl-[acp] + H2O (R07764, EC 2.3.1.-, 4.2.1.-). Catalysed by 3-hydroxyacyl-[acyl-carrier-protein] dehydratase: fabZ.
* (2E)-Octadecenoyl-[acp] <=> Octadecanoyl-[acyl-carrier protein]. (2E)-Octadecenoyl-[acp] + NADH + H+ <=> Octadecanoyl-[acyl-carrier protein] + NAD+ (R07765, EC 1.3.1.9). Catalysed by enoyl-[acyl-carrier protein] reductase I: fabI; enoyl-[acyl-carrier protein] reductase II: FIV45_17765.
* Long-chain fatty acid => Long-chain acyl-CoA. ATP + Long-chain fatty acid + CoA <=> AMP + Diphosphate + Long-chain acyl-CoA (R00390, EC 6.2.1.3). Catalysed by long-chain-fatty-acid---CoA ligase: FIV45_05745, FIV45_16805.

Other genes on the map
* FIV45_06885: acyl carrier protein [K02078]
* FIV45_07100: acyl carrier protein [K02078]
* FIV45_09690: acyl carrier protein [K02078]

Modules complete in this genome
* beta-Oxidation, acyl-CoA synthesis (M00086)
* Fatty acid biosynthesis, initiation (M00082)
* Fatty acid biosynthesis, elongation (M00083)
